Organism: Aspergillus taichungensis. Proteins placed by automatic annotation (unreviewed entries).

Sub-pathway: L-homocysteine from S-adenosyl-L-homocysteine
Step 1 of 1: adenosylhomocysteinase (EC 3.13.2.1). Genes: BDW42DRAFT_201668 (A0A2J5HQF3)
  S-adenosyl-L-homocysteine + H2O = L-homocysteine + adenosine [RHEA:21708]

Pathway: L-homocysteine biosynthesis (amino-acid biosynthesis) in Aspergillus taichungensis.
